Protoporphyrin-IX biosynthesis in Halomonas chromatireducens

Class: Porphyrin-containing compound metabolism. Proteins placed by automatic annotation (unreviewed entries).

Sub-pathway: 5-aminolevulinate from L-glutamyl-tRNA(Glu)
Step 1 of 2: glutamyl-tRNA reductase (EC 1.2.1.70). Genes: hemA (LOKO_01137, A0A0X8HCP3)
  (S)-4-amino-5-oxopentanoate + tRNA(Glu) + NADP(+) = L-glutamyl-tRNA(Glu) + NADPH + H(+) [RHEA:12344]
Step 2 of 2: glutamate-1-semialdehyde 2,1-aminomutase (EC 5.4.3.8). Genes: hemL (LOKO_01097, A0A120JVT2)
  (S)-4-amino-5-oxopentanoate = 5-aminolevulinate [RHEA:14265]

Sub-pathway: coproporphyrinogen-III from 5-aminolevulinate
Step 1 of 4: porphobilinogen synthase (EC 4.2.1.24). Genes: hemB (LOKO_02953, A0A109UMP5)
  2 5-aminolevulinate = porphobilinogen + 2 H2O + H(+) [RHEA:24064]
Step 2 of 4: hydroxymethylbilane synthase (EC 2.5.1.61). Genes: hemC (LOKO_03492, A0A125R0R0)
  4 porphobilinogen + H2O = hydroxymethylbilane + 4 NH4(+) [RHEA:13185]
Step 3 of 4: uroporphyrinogen-III synthase (EC 4.2.1.75). Genes: hemD (LOKO_03491, A0A109UNB7)
  hydroxymethylbilane = uroporphyrinogen III + H2O [RHEA:18965]
Step 4 of 4: uroporphyrinogen decarboxylase (EC 4.1.1.37). Genes: hemE (LOKO_01657, A0A0X8HDX5)
  uroporphyrinogen III + 4 H(+) = coproporphyrinogen III + 4 CO2 [RHEA:19865]

Sub-pathway: protoporphyrinogen-IX from coproporphyrinogen-III (AdoMet route)
Step 1 of 1: coproporphyrinogen dehydrogenase (EC 1.3.98.3). Genes: hemN_1 (LOKO_00669, A0A0X8HBU0), hemN_3 (LOKO_01683, A0A0X8HDR1)
  coproporphyrinogen III + 2 S-adenosyl-L-methionine = protoporphyrinogen IX + 2 5'-deoxyadenosine + 2 L-methionine + 2 CO2 [RHEA:15425]

Sub-pathway: protoporphyrinogen-IX from coproporphyrinogen-III (O2 route)
Step 1 of 1: coproporphyrinogen oxidase (EC 1.3.3.3). Genes: hemF (LOKO_00219, A0A120JVI8)
  coproporphyrinogen III + O2 + 2 H(+) = protoporphyrinogen IX + 2 CO2 + 2 H2O [RHEA:18257]

Sub-pathway: protoporphyrin-IX from protoporphyrinogen-IX
Step 1 of 1. Genes: LOKO_01098 (A0A0X8HCQ5), LOKO_03273 (A0A120JWQ0)
  protoporphyrinogen IX + 3 A = protoporphyrin IX + 3 AH2 [RHEA:62000]
